Gluconeogenesis in Ornithinibacillus caprae

Class: Carbohydrate biosynthesis. Proteins placed by automatic annotation (unreviewed entries).

Member: glucose-6-phosphate isomerase (EC 5.3.1.9). Genes: pgi (GMD78_16805, A0A6N8FKW8)
  alpha-D-glucose 6-phosphate = beta-D-fructose 6-phosphate [RHEA:11816]
Member: triose-phosphate isomerase (EC 5.3.1.1). Genes: tpiA (GMD78_12460, A0A6N8FKE3)
  D-glyceraldehyde 3-phosphate = dihydroxyacetone phosphate [RHEA:18585]
Member: phosphoenolpyruvate carboxykinase (ATP) (EC 4.1.1.49). Genes: pckA (GMD78_20685, A0A6N8FN70)
  oxaloacetate + ATP = phosphoenolpyruvate + ADP + CO2 [RHEA:18617]
Member: L-serine ammonia-lyase (EC 4.3.1.17). Genes: sdaAB (GMD78_03620, A0A6N8FJH0), sdaAB (GMD78_16405, A0A6N8FND0)
  L-serine = pyruvate + NH4(+) [RHEA:19169]
